MapMan bin: Cell wall organisation > cutin and suberin > cuticular lipid formation > acyl-reduction pathway > wax ester synthase and diacylglycerol acyltransferase
Species: Triticum turgidum
Database: MapMan bin assignment (PLAZA 5.0)
Identifier: 21.9.1.6.2
Parent bin: Cell wall organisation > cutin and suberin > cuticular lipid formation > acyl-reduction pathway

Genes assigned to this bin (22):
TRITD5Av1G183040, TRITD3Bv1G003470, TRITD2Av1G003690, TRITD7Bv1G003830, TRITD5Bv1G172110, TRITD3Av1G001940, TRITD3Bv1G177400, TRITD3Bv1G157570, TRITD3Av1G177370, TRITD3Av1G195260, TRITD3Bv1G001950, TRITD3Bv1G003540, TRITD3Av1G177310, TRITD1Av1G213980, TRITD1Bv1G208040, TRITD5Bv1G172350, TRITD3Bv1G157490, TRITD5Av1G183010, TRITD5Bv1G172190, TRITD2Bv1G004790, TRITD5Av1G182900, TRITD2Bv1G001660
